EMBL GEMs Ureaplasma canigenitalium ATCC 51252: Alternate Carbon Metabolism
Organism: Ureaplasma canigenitalium ATCC 51252
16 reactions and 8 genes.
The model file names no subsystems; reactions are grouped by the subsystem or pathway that their identifiers have in BiGG, VMH, KEGG or MetaCyc, so a group may be only a fragment of its pathway.

reaction | equation | compartment | EC | gene rule | PMID
Alcohol dehydrogenase (methanol) | Methanol + Nicotinamide adenine dinucleotide <=> Formaldehyde + H+ + Nicotinamide adenine dinucleotide - reduced | cytosol | 1.1.1.244 | - | -
Aldehyde dehydrogenase (butanal, NAD) | Butanal + H2O + Nicotinamide adenine dinucleotide => Butyrate (n-C4:0) + 2 H+ + Nicotinamide adenine dinucleotide - reduced | cytosol | - | WP_031489229.1 | -
Butyraldehyde:ferredoxin oxidoreductase | Butanal + H2O + Ferredoxin (oxidized form 4:2) <=> Butyrate (n-C4:0) + 3 H+ + Ferredoxin (reduced form 4:2) | cytosol | - | - | -
N-acetyl-D-mannosamine kinase | N-Acetyl-D-mannosamine + ATP => N-Acetyl-D-mannosamine 6-phosphate + ADP + H+ | cytosol | 2.7.1.60 | WP_031488816.1 | -
N-acetylmannosamine 6-phosphate epimerase | N-Acetyl-D-mannosamine 6-phosphate <=> N-Acetyl-D-glucosamine 6-phosphate | cytosol | 5.1.3.9 | - | -
Glycerol-3-phosphate dehydrogenase (NADP) | Glycerol 3-phosphate + Nicotinamide adenine dinucleotide phosphate <=> Dihydroxyacetone phosphate + H+ + Nicotinamide adenine dinucleotide phosphate - reduced | cytosol | 1.1.1.94 | WP_084277169.1 | -
Lactaldehyde dehydrogenase | H2O + L-Lactaldehyde + Nicotinamide adenine dinucleotide => 2 H+ + L-Lactate + Nicotinamide adenine dinucleotide - reduced | cytosol | 1.2.1.22 | WP_031489229.1 | -
Phosphoglucomutase | D-Glucose 1-phosphate <=> D-Glucose 6-phosphate | cytosol | 5.4.2.5 | WP_031488909.1 | -
Phosphomannomutase | D-Mannose 1-phosphate <=> D-Mannose 6-phosphate | cytosol | 5.4.2.8 | WP_031489064.1 | -
Propanal:ferredoxin oxidoreductase | H2O + Propanal + Ferredoxin (oxidized form 4:2) => 3 H+ + Propionate (n-C3:0) + Ferredoxin (reduced form 4:2) | cytosol | - | - | -
Acetate-CoA ligase (ADP-forming) | ATP + Coenzyme A + Propionate (n-C3:0) => ADP + Phosphate + Propanoyl-CoA | cytosol | 6.2.1.13 | - | -
Phosphate acetyltransferase | Phosphate + Propanoyl-CoA => Coenzyme A + Propanoyl phosphate | cytosol | 2.3.1.8 | WP_051675821.1 | -
Propionate kinase | ADP + Propanoyl phosphate <=> ATP + Propionate (n-C3:0) | cytosol | 2.7.2.15 | WP_031489410.1 | -
Phosphopentomutase 2 (deoxyribose) | 2-Deoxy-D-ribose 1-phosphate <=> 2-Deoxy-D-ribose 5-phosphate | cytosol | 5.4.2.7 | - | -
Deoxyribose-phosphate aldolase | 2-Deoxy-D-ribose 5-phosphate => Acetaldehyde + Glyceraldehyde 3-phosphate | cytosol | 4.1.2.4 | WP_031488886.1 | -
Aldehyde dehydrogenase (acetaldehyde, NAD) | Acetaldehyde + H2O + Nicotinamide adenine dinucleotide => Acetate + 2 H+ + Nicotinamide adenine dinucleotide - reduced | cytosol | 1.2.1.5 | WP_031489229.1 | -

Genes: WP_031489229.1, WP_031488816.1, WP_031488886.1, WP_084277169.1, WP_031488909.1, WP_031489064.1, WP_031489410.1, WP_051675821.1